One subsystem of EMBL GEMs Neisseria wadsworthii 9715, a genome-scale metabolic model of Neisseria wadsworthii 9715: 3 reactions and 2 genes.
The model file names no subsystems; reactions are grouped by the subsystem or pathway that their identifiers have in BiGG, VMH, KEGG or MetaCyc, so a group may be only a fragment of its pathway.

reaction | equation | compartment | EC | gene rule | PMID
Acetoin dehydrogenase | Nicotinamide adenine dinucleotide + R Acetoin → H+ + Nicotinamide adenine dinucleotide - reduced + Diacetyl | cytosol | 1.1.1.303 | WP_009115550.1 | -
Acetoin dehydrogenase | Nicotinamide adenine dinucleotide phosphate + R Acetoin → H+ + Nicotinamide adenine dinucleotide phosphate - reduced + Diacetyl | cytosol | - | WP_009115550.1 | -
HCO3 equilibration reaction | CO2 + H2O ⇌ H+ + Bicarbonate | cytosol | 4.2.1.1 | WP_009117608.1 (can also be spontaneous) | -

Genes: WP_009115550.1, WP_009117608.1

Subsystem: Butanoate metabolism